Protein homeostasis > ubiquitin-proteasome system > ubiquitin-fold protein conjugation > RUB/NEDD8 conjugation (neddylation) > RUB activating E1 heterodimer > small component AXR1/AXL
Brassica napus, MapMan bin assignment (PLAZA 5.0)

Identifier: 19.2.2.3.2.2
Parent bin: Protein homeostasis > ubiquitin-proteasome system > ubiquitin-fold protein conjugation > RUB/NEDD8 conjugation (neddylation) > RUB activating E1 heterodimer

Genes assigned to this bin (12):
- C05p03410
- C08p42310
- A08p35190
- C04p17240
- C08p51960
- C09p70480
- C08p01780
- A10p03710
- A08p36540
- A05p13180
- C08p10240
- A09p67580
